# RNA processing > RNA homeostasis > mRNA deadenylation-dependent decay > mRNA deadenylation

Organism: Physcomitrium patens
Source: MapMan bin assignment (MapMan store resource 542)

RNA processing > RNA homeostasis > mRNA deadenylation-dependent decay > mRNA deadenylation > CCR4-NOT complex (12):
pp3c10_21550v3.1, pp3c20_22090v3.1, pp3c20_980v3.1, pp3c21_18770v3.1, pp3c23_22040v3.1, pp3c23_22450v3.1, pp3c24_19770v3.1, pp3c24_20740v3.1, pp3c5_6540v3.1, pp3c6_26730v3.1, pp3c8_22460v3.1, pp3c8_24970v3.1

RNA processing > RNA homeostasis > mRNA deadenylation-dependent decay > mRNA deadenylation > PAN2-PAN3 complex (4):
pp3c6_15220v3.1, pp3c10_9726v3.1, pp3c10_9720v3.1, pp3c16_2870v3.1

Identifier: 16.4.3.1
Parent bin: RNA processing > RNA homeostasis > mRNA deadenylation-dependent decay
Child terms with annotated genes: RNA processing > RNA homeostasis > mRNA deadenylation-dependent decay > mRNA deadenylation > CCR4-NOT complex (12); RNA processing > RNA homeostasis > mRNA deadenylation-dependent decay > mRNA deadenylation > PAN2-PAN3 complex (4)
